Organism: Trifolium pratense
Source: MapMan bin assignment (PLAZA 5.0)

Genes assigned to this bin (1):
- TPR.G25213

MapMan bin: Redox homeostasis > thiol-based redox regulation > thioredoxin reductase activities > ferredoxin-dependent thioredoxin reductase (FTR) complex > subunit alpha
Identifier: 10.4.1.2.1
Parent bin: Redox homeostasis > thiol-based redox regulation > thioredoxin reductase activities > ferredoxin-dependent thioredoxin reductase (FTR) complex
